Molybdopterin biosynthesis in Buttiauxella brennerae ATCC 51605

Class: Cofactor biosynthesis. Proteins placed by automatic annotation (unreviewed entries).

Member: molybdopterin synthase (EC 2.8.1.12). Genes: M975_0687 (A0A1B7IW49)
  2 [molybdopterin-synthase sulfur-carrier protein]-C-terminal-Gly-aminoethanethioate + cyclic pyranopterin phosphate + H2O = molybdopterin + 2 [molybdopterin-synthase sulfur-carrier protein]-C-terminal Gly-Gly + 2 H(+) [RHEA:26333]
Member: molybdopterin adenylyltransferase (EC 2.7.7.75). Genes: M975_3147 (A0A1B7IJE5)
  molybdopterin + ATP + H(+) = adenylyl-molybdopterin + diphosphate [RHEA:31331]
Member: molybdopterin molybdotransferase (EC 2.10.1.1). Genes: M975_2392 (A0A1B7IN18)
  adenylyl-molybdopterin + molybdate = Mo-molybdopterin + AMP + H(+) [RHEA:35047]
Member: GTP 3',8-cyclase (EC 4.1.99.22). Genes: moaA (M975_0683, A0A1B7IW24)
  GTP + AH2 + S-adenosyl-L-methionine = (8S)-3',8-cyclo-7,8-dihydroguanosine 5'-triphosphate + 5'-deoxyadenosine + L-methionine + A + H(+) [RHEA:49576]
Member: cyclic pyranopterin monophosphate synthase (EC 4.6.1.17). Genes: moaC (M975_0685, A0A1B7IW44)
  (8S)-3',8-cyclo-7,8-dihydroguanosine 5'-triphosphate = cyclic pyranopterin phosphate + diphosphate [RHEA:49580]
Other members. Genes: M975_0686 (A0A1B7IW01), M975_0684 (A0A1B7IW17)
